A KEGG organism pathway
Organism: Micromonospora aurantiaca (Prokaryotes > Bacteria > Actinomycetota > Micromonospora)
The steps and any description are KEGG's general ones. This genome's genes are matched to them by orthology.

[Genes]
* Micau_5536: DNA-directed RNA polymerase, beta subunit [K03043; EC 2.7.7.6]
* Micau_5535: DNA-directed RNA polymerase, beta' subunit [K03046; EC 2.7.7.6]
* Micau_5497: DNA-directed RNA polymerase, alpha subunit [K03040; EC 2.7.7.6]
* Micau_2342: DNA-directed RNA polymerase, omega subunit [K03060; EC 2.7.7.6]

The pathway described above: RNA polymerase - Micromonospora aurantiaca
KEGG pathway mau03020
Class: Genetic Information Processing > Transcription
